Organism: Caulobacter vibrioides OR37. Proteins placed by automatic annotation (unreviewed entries).

Sub-pathway: malonyl-CoA from acetyl-CoA
Step 1 of 1: biotin carboxylase (EC 6.3.4.14). Genes: OR37_00198 (R0EE82)
  N(6)-biotinyl-L-lysyl-[protein] + hydrogencarbonate + ATP = N(6)-carboxybiotinyl-L-lysyl-[protein] + ADP + phosphate + H(+) [RHEA:13501]
Step 1 of 1: acetyl-CoA carboxytransferase (EC 2.1.3.15). Genes: accD (OR37_01608, R0D103), accA (OR37_03177, R0EI81)
  N(6)-carboxybiotinyl-L-lysyl-[protein] + acetyl-CoA = N(6)-biotinyl-L-lysyl-[protein] + malonyl-CoA [RHEA:54728]

Not placed at a step:
Other members. Genes: OR37_03342 (R0EHT8)

Pathway: malonyl-CoA biosynthesis (lipid metabolism) in Caulobacter vibrioides OR37.
